Organism: Tarenaya hassleriana
Source: MapMan bin assignment (PLAZA 5.0)

Genes assigned to this bin (2):
- THA.LOC104821403
- THA.LOC104814158

MapMan bin: Protein modification > phosphorylation > AGC protein kinase superfamily > protein kinase (MAST)
Identifier: 18.4.6.1
Parent bin: Protein modification > phosphorylation > AGC protein kinase superfamily
